Protein sumoylation in Botrytis fragariae

Class: Protein modification. Proteins placed by automatic annotation (unreviewed entries).

Other members. Genes: Bfra_009985 (A0A8H6AMZ8), Bfra_009938 (A0A8H6ANN6), Bfra_007622 (A0A8H6EG59)
